5-phospho-alpha-D-ribose 1-diphosphate biosynthesis in Brucella thiophenivorans

Class: Metabolic intermediate biosynthesis. Proteins placed by automatic annotation (unreviewed entries).

Sub-pathway: 5-phospho-alpha-D-ribose 1-diphosphate from D-ribose 5-phosphate (route I)
Step 1 of 1: ribose-phosphate diphosphokinase (EC 2.7.6.1). Genes: prs (CEV31_0442, A0A256G4R1)
  D-ribose 5-phosphate + ATP = 5-phospho-alpha-D-ribose 1-diphosphate + AMP + H(+) [RHEA:15609]

Sub-pathway: 5-phospho-alpha-D-ribose 1-diphosphate from D-ribose 5-phosphate (route II)
Step 3 of 3: ribose 1,5-bisphosphate phosphokinase (EC 2.7.4.23). Genes: phnN (CEV31_2538, A0A256FWR3)
  alpha-D-ribose 1,5-bisphosphate + ATP = 5-phospho-alpha-D-ribose 1-diphosphate + ADP [RHEA:20109]
